Phenylalanine metabolism - Embleya australiensis MST-111070
KEGG pathway eaus00360
Organism: Embleya australiensis MST-111070
Projected from a reference pathway through KEGG orthologs, so not all of it need apply to this organism.
Only part of this genome's gene assignments is listed here.
Class: Metabolism > Amino acid metabolism

Reactions:
* 4-Hydroxy-2-oxopentanoate => Acetaldehyde. Acetaldehyde + Pyruvate <=> 4-Hydroxy-2-oxopentanoate (R00750, EC 4.1.3.39). Catalysed by 4-hydroxy 2-oxovalerate aldolase: dmpG (ACMXN5_33690).
* L-Phenylalanine => 2-Phenylacetamide. L-Phenylalanine + Oxygen <=> 2-Phenylacetamide + CO2 (R00698, EC 1.11.1.21). Catalysed by catalase-peroxidase: katG (ACMXN5_35815).
